Organism: Zoysia japonica ssp. nagirizaki
Source: MapMan bin assignment (PLAZA 5.0)

Genes assigned to this bin (3):
- Zjn_sc00020.1.g00690.1.sm.mk
- Zjn_sc00045.1.g00850.1.sm.mk
- Zjn_sc00069.1.g02520.1.am.mk

MapMan bin: Secondary metabolism > phenolics > p-coumaroyl-CoA biosynthesis > phenylalanine ammonia lyase activity > substrate adaptor of regulatory SCF ubiquitin ligase (KFB-PAL)
Identifier: 9.2.1.1.2
Parent bin: Secondary metabolism > phenolics > p-coumaroyl-CoA biosynthesis > phenylalanine ammonia lyase activity
